One subsystem of Lactobacillus sp. Marseille-P3519 strain Marseille-P3519 (Tjmoutinho/Lactobacillus), a genome-scale metabolic model of Lactobacillus sp.: 3 reactions and 3 genes.
The model file names no subsystems; reactions are grouped by the subsystem or pathway that their identifiers have in BiGG, VMH, KEGG or MetaCyc, so a group may be only a fragment of its pathway.

- L-Glutamate ⇌ D-Glutamate in the cytosol. glutamate racemase (EC 5.1.1.3), encoded by 1926284_._3_._peg_._860 or 1926284_._3_._peg_._1387.
- ATP + D-Glutamate + UDP-N-acetylmuramoyl-L-alanine → ADP + Phosphate + H+ + UDP-N-acetylmuramoyl-L-alanyl-D-glutamate in the cytosol. UDP-N-acetylmuramoyl-L-alanine:D-glutamate ligase(ADP-forming) (EC 6.3.2.9), encoded by 1926284_._3_._peg_._1408.
- ATP + L-Alanine + UDP-MurNAc → ADP + Phosphate + H+ + UDP-N-acetylmuramoyl-L-alanine in the cytosol. UDP-N-acetylmuramate:L-alanine ligase (ADP-forming) (EC 6.3.2.8), no gene assigned.

Genes: 1926284_._3_._peg_._1408, 1926284_._3_._peg_._860, 1926284_._3_._peg_._1387

Subsystem: D-Glutamine and D-glutamate metabolism